Lipid metabolism > sphingolipid metabolism > ceramide biosynthesis > sphingobase hydroxylase (SBH/SUR2)
Chenopodium quinoa, MapMan bin assignment (MapMan store resource 546)

Identifier: 5.4.1.3
Parent bin: Lipid metabolism > sphingolipid metabolism > ceramide biosynthesis

Genes assigned to this bin (2):
- aur62005768-ra
- aur62028789-ra
